Glycolate biosynthesis in Halomonas cerina

Class: Organic acid metabolism. Proteins placed by automatic annotation (unreviewed entries).

Sub-pathway: glycolate from 2-phosphoglycolate
Step 1 of 1: phosphoglycolate phosphatase (EC 3.1.3.18). Genes: FHR94_002057 (A0A839VEA8)
  2-phosphoglycolate + H2O = glycolate + phosphate [RHEA:14369]
